Reactions with no subsystem in Lachancea fermentati (part 1 of 16)
Subsystem of ecModel_batch (Yeast-Species-GEMs, ec_Lachancea_fermentati_GEM), a genome-scale metabolic model of Lachancea fermentati. It holds 3357 reactions and 623 genes.

1. 4-aminobenzoate synthase, EC 4.1.3.38
   4-amino-4-deoxychorismate → 4-aminobenzoate + H+ + pyruvate  (cytoplasm)
   Genes: ABZ2

2. 4-aminobenzoate transport
   4-aminobenzoate [cytoplasm] → 4-aminobenzoate [extracellular]

3. 4-aminobenzoate transport (reversible)
   4-aminobenzoate [extracellular] → 4-aminobenzoate [cytoplasm]

4. 4-aminobenzoate transport
   4-aminobenzoate [cytoplasm] → 4-aminobenzoate [mitochondrion]

5. 4-aminobenzoate transport (reversible)
   4-aminobenzoate [mitochondrion] → 4-aminobenzoate [cytoplasm]

6. pyruvate transport
   H+ [cytoplasm] + pyruvate [cytoplasm] → H+ [mitochondrion] + pyruvate [mitochondrion]
   Genes: (MPC1 and MPC3) or (MPC1 and MPC2)

7. D-lactate/pyruvate antiport
   (R)-lactate [cytoplasm] + pyruvate [mitochondrion] → (R)-lactate [mitochondrion] + pyruvate [cytoplasm]

8. D-lactate/pyruvate antiport (reversible)
   (R)-lactate [mitochondrion] + pyruvate [cytoplasm] → (R)-lactate [cytoplasm] + pyruvate [mitochondrion]

9. D-lactate transport
   (R)-lactate [cytoplasm] + H+ [cytoplasm] → (R)-lactate [mitochondrion] + H+ [mitochondrion]

10. (R)-lactate hydro-lyase, EC 4.2.1.130
   (R)-lactate + H+ → H2O + methylglyoxal  (cytoplasm)
   Genes: HSP31 or SNO4 or HSP33 or HSP32

11. (R)-lactate hydro-lyase (reversible), EC 4.2.1.130
   H2O + methylglyoxal → (R)-lactate + H+  (cytoplasm)
   Genes: HSP31 or SNO4 or HSP33 or HSP32

12. D-lactate transport (reversible)
   (R)-lactate [cytoplasm] + H+ [cytoplasm] → (R)-lactate [extracellular] + H+ [extracellular]
   Genes: JEN1

13. D-lactate transport
   (R)-lactate [extracellular] + H+ [extracellular] → (R)-lactate [cytoplasm] + H+ [cytoplasm]
   Genes: JEN1

14. pyruvate:pyruvate acetaldehydetransferase (decarboxylating); (S)-2-acetolactate pyruvate-lyase (carboxylating), EC 2.2.1.6
   H+ + 2 pyruvate → CO2 + (2S)-2-acetolactate  (cytoplasm)

15. (R)-2,3-dihydroxy-3-methylbutanoate:NADP+ oxidoreductase (isomerizing) (reversible), EC 1.1.1.383, 1.1.1.86
   H+ + NADPH + (2S)-2-acetolactate → NADP(+) + (R)-2,3-dihydroxy-3-methylbutanoate  (cytoplasm)

16. D-arabinose 1-dehydrogenase (NADP), EC 1.1.1.117
   D-arabinose + NADP(+) → D-arabinono-1,4-lactone + H+ + NADPH  (cytoplasm)
   Genes: ARA1

17. D-arabinono-1,4-lactone oxidase, EC 1.1.3.37
   D-arabinono-1,4-lactone + oxygen → dehydro-D-arabinono-1,4-lactone + hydrogen peroxide  (cytoplasm)
   Genes: ALO1

18. D-arabinono-1,4-lactone oxidase (reversible), EC 1.1.3.37
   dehydro-D-arabinono-1,4-lactone + hydrogen peroxide → D-arabinono-1,4-lactone + oxygen  (cytoplasm)
   Genes: ALO1

19. NADP(+) transport
   NADP(+) [cytoplasm] → NADP(+) [endoplasmic reticulum]

20. NADP(+) transport (reversible)
   NADP(+) [endoplasmic reticulum] → NADP(+) [cytoplasm]

21. NADP(+) transport, cytoplasm-ER membrane
   NADP(+) [cytoplasm] → NADP(+) [endoplasmic reticulum membrane]

22. NADP(+) transport, cytoplasm-ER membrane (reversible)
   NADP(+) [endoplasmic reticulum membrane] → NADP(+) [cytoplasm]

23. NADP(+) transport, cytoplasm-lipid particle
   NADP(+) [cytoplasm] → NADP(+) [lipid particle]

24. NADP(+) transport, cytoplasm-lipid particle (reversible)
   NADP(+) [lipid particle] → NADP(+) [cytoplasm]

25. Benzil reductase ((S)-benzoin forming) IRC24 (EC 1.1.1.320) (Increased recombination centers protein 24)
   NADP(+) + (S)-benzoin → H+ + NADPH + benzil  (cytoplasm)
   Genes: IRC24

26. Benzil reductase ((S)-benzoin forming) IRC24 (EC 1.1.1.320) (Increased recombination centers protein 24) (reversible)
   H+ + NADPH + benzil → NADP(+) + (S)-benzoin  (cytoplasm)
   Genes: IRC24

27. 4-Aminobutyraldehyde:NAD+ oxidoreductase, EC 1.2.1.3
   4-aminobutanal + H2O + NADP(+) → gamma-aminobutyrate + 2 H+ + NADPH  (cytoplasm)
   Genes: HFD1

28. 4-aminobutyrate transport
   gamma-aminobutyrate [cytoplasm] → gamma-aminobutyrate [mitochondrion]

29. 4-aminobutyrate transport (reversible)
   gamma-aminobutyrate [mitochondrion] → gamma-aminobutyrate [cytoplasm]

30. 4-aminobutanoate:pyruvate aminotransferase, EC 2.6.1.96
   gamma-aminobutyrate + pyruvate → L-alanine + succinic semialdehyde  (cytoplasm)
   Genes: A0A1G4MAQ4_LACFM

31. 8-amino-7-oxononanoate synthase
   L-alanine + pimeloyl-CoA → 8-amino-7-oxononanoate + CO2 + CoA + 4 H+  (cytoplasm)
   Genes: YAR069W-A or YHR214W-F

32. 8-Amino-7-oxononanoate transport (reversible)
   8-amino-7-oxononanoate [cytoplasm] + H+ [cytoplasm] → 8-amino-7-oxononanoate [extracellular] + H+ [extracellular]
   Genes: BIO5

33. 8-Amino-7-oxononanoate transport
   8-amino-7-oxononanoate [extracellular] + H+ [extracellular] → 8-amino-7-oxononanoate [cytoplasm] + H+ [cytoplasm]
   Genes: BIO5

34. L-Alanine:2-oxoglutarate aminotransferase, EC 2.6.1.2
   2-oxoglutarate + L-alanine → L-glutamate + pyruvate  (cytoplasm)
   Genes: ALT2

35. aspartate-glutamate transporter
   L-aspartate [mitochondrion] + L-glutamate [cytoplasm] → L-aspartate [cytoplasm] + L-glutamate [mitochondrion]
   Genes: AGC1

36. aspartate-glutamate transporter
   L-aspartate [cytoplasm] + L-glutamate [peroxisome] → L-aspartate [peroxisome] + L-glutamate [cytoplasm]

37. aspartate-glutamate transporter (reversible)
   L-aspartate [peroxisome] + L-glutamate [cytoplasm] → L-aspartate [cytoplasm] + L-glutamate [peroxisome]

38. aspartate racemase, EC 5.1.1.13
   L-aspartate → D-aspartate  (cytoplasm)
   Genes: A0A1G4MEV2_LACFM

39. L-aspartate transport (reversible)
   H+ [cytoplasm] + L-aspartate [cytoplasm] → H+ [extracellular] + L-aspartate [extracellular]
   Genes: AGP3 or GAP1 or DIP5

40. L-aspartate transport
   H+ [extracellular] + L-aspartate [extracellular] → H+ [cytoplasm] + L-aspartate [cytoplasm]
   Genes: AGP3 or GAP1 or DIP5

41. L-glutamate transport
   L-glutamate [cytoplasm] → L-glutamate [mitochondrion]
   Genes: AGC1

42. L-glutamate transport
   L-glutamate [cytoplasm] → L-glutamate [nucleus]

43. L-glutamate transport (reversible)
   L-glutamate [nucleus] → L-glutamate [cytoplasm]

44. 2-aminobutanoate:2-oxoglutarate aminotransferase, EC 2.6.1.42
   2-oxobutanoate + L-glutamate → 2-oxoglutarate + 2-aminobutanoate  (cytoplasm)

45. taurine dioxygenase, EC 1.14.11.-
   2-oxoglutarate + oxygen + taurine → aminoacetaldehyde + CO2 + H+ + succinate + sulphite  (cytoplasm)
   Genes: JLP1

46. succinate-fumarate transport
   fumarate [mitochondrion] + succinate [cytoplasm] → fumarate [cytoplasm] + succinate [mitochondrion]
   Genes: SFC1

47. soluble fumarate reductase, EC 1.3.1.6
   FADH2 + fumarate → FAD + succinate  (cytoplasm)
   Genes: FRD1

48. soluble fumarate reductase (reversible), EC 1.3.1.6
   FAD + succinate → FADH2 + fumarate  (cytoplasm)
   Genes: FRD1

49. fumarate reductase (FMN), EC 1.3.1.6
   FMNH2 + fumarate → FMN + succinate  (cytoplasm)
   Genes: FRD1

50. FMN reductase, EC 1.5.1.39
   FMN + H+ + NADH → FMNH2 + NAD  (cytoplasm)
   Genes: LOT6

51. ethylnitronate:oxygen 2-oxidoreductase (nitrite-forming), EC 1.13.12.16
   FMNH2 + oxygen + Ethylnitronate → acetaldehyde + FMN + 2 H+ + H2O + Nitrite  (cytoplasm)
   Genes: YJR149W

52. acetaldehyde transport (reversible)
   acetaldehyde [cytoplasm] → acetaldehyde [mitochondrion]

53. acetaldehyde transport
   acetaldehyde [mitochondrion] → acetaldehyde [cytoplasm]

54. acetaldehyde transport (reversible)
   acetaldehyde [cytoplasm] → acetaldehyde [extracellular]

55. acetaldehyde transport
   acetaldehyde [extracellular] → acetaldehyde [cytoplasm]

56. ethylnitronate:oxygen 2-oxidoreductase (nitrite-forming) (reversible), EC 1.13.12.16
   acetaldehyde + FMN + 2 H+ + H2O + Nitrite → FMNH2 + oxygen + Ethylnitronate  (cytoplasm)
   Genes: YJR149W

57. FMNH2-dependent alkanesulfonate monooxygenase, EC 1.14.14.5
   FMNH2 + oxygen + 2-hydroxyethane-1-sulfonate → FMN + glycolaldehyde + H+ + H2O + sulphite  (cytoplasm)

58. FMN reductase, EC 1.5.1.39
   FMN + H+ + NADPH → FMNH2 + NADP(+)  (cytoplasm)
   Genes: LOT6

59. Pyridoxine:NADP+ 4-oxidoreductase, EC 1.1.1.65
   NADP(+) + pyridoxine → H+ + NADPH + pyridoxal  (cytoplasm)
   Genes: YPR127W

60. pyridoxal kinase
   ATP + pyridoxal → ADP + H+ + pyridoxal 5'-phosphate  (cytoplasm)
   Genes: BUD17

61. D-ribose 5-phosphate,D-glyceraldehyde 3-phosphate pyridoxal 5-phosphate-lyase (glutamine-hydrolyzing) (reversible), EC 4.3.3.6, 3.5.1.2
   H+ + 3 H2O + L-glutamate + phosphate + pyridoxal 5'-phosphate → glyceraldehyde 3-phosphate + L-glutamine + aldehydo-D-ribose 5-phosphate  (cytoplasm)
   Genes: SNO3 or SNO2

62. D-ribose 5-phosphate,D-glyceraldehyde 3-phosphate pyridoxal 5-phosphate-lyase (glutamine-hydrolyzing), EC 4.3.3.6, 3.5.1.2
   glyceraldehyde 3-phosphate + L-glutamine + aldehydo-D-ribose 5-phosphate → H+ + 3 H2O + L-glutamate + phosphate + pyridoxal 5'-phosphate  (cytoplasm)
   Genes: SNO3 or SNO2

63. L-glutamate transport (reversible)
   H+ [cytoplasm] + L-glutamate [cytoplasm] → H+ [extracellular] + L-glutamate [extracellular]
   Genes: AGP1 or AGP3 or GAP1 or DIP5

64. L-glutamate transport
   H+ [extracellular] + L-glutamate [extracellular] → H+ [cytoplasm] + L-glutamate [cytoplasm]
   Genes: AGP1 or AGP3 or GAP1 or DIP5

65. D-ribulose 5-phosphate,D-glyceraldehyde 3-phosphate pyridoxal 5-phosphate-lyase (reversible), EC 4.3.3.6, 3.5.1.2
   H+ + 3 H2O + L-glutamate + phosphate + pyridoxal 5'-phosphate → D-ribulose 5-phosphate + glyceraldehyde 3-phosphate + L-glutamine  (cytoplasm)
   Genes: SNZ3 or SNZ2

66. D-ribulose 5-phosphate,D-glyceraldehyde 3-phosphate pyridoxal 5-phosphate-lyase, EC 4.3.3.6, 3.5.1.2
   D-ribulose 5-phosphate + glyceraldehyde 3-phosphate + L-glutamine → H+ + 3 H2O + L-glutamate + phosphate + pyridoxal 5'-phosphate  (cytoplasm)
   Genes: SNZ3 or SNZ2

67. L-Alanine:2-oxoglutarate aminotransferase (reversible), EC 2.6.1.2
   L-glutamate + pyruvate → 2-oxoglutarate + L-alanine  (cytoplasm)
   Genes: ALT2

68. 2-oxoadipate and 2-oxoglutarate transport
   2-oxoadipic acid [mitochondrion] + 2-oxoglutarate [cytoplasm] → 2-oxoadipic acid [cytoplasm] + 2-oxoglutarate [mitochondrion]
   Genes: ODC2 or ODC1

69. 2-oxoadipate and 2-oxoglutarate transport (reversible)
   2-oxoadipic acid [cytoplasm] + 2-oxoglutarate [mitochondrion] → 2-oxoadipic acid [mitochondrion] + 2-oxoglutarate [cytoplasm]
   Genes: ODC2 or ODC1

70. AKG transporter, mitochonrial
   2-oxoglutarate [cytoplasm] + citrate [mitochondrion] → 2-oxoglutarate [mitochondrion] + citrate [cytoplasm]
   Genes: YHM2

71. oxoglutarate/malate exchange
   (S)-malate [cytoplasm] + 2-oxoglutarate [mitochondrion] → (S)-malate [mitochondrion] + 2-oxoglutarate [cytoplasm]
   Genes: ODC2 or ODC1

72. citrate transport
   (S)-malate [mitochondrion] + citrate [cytoplasm] → (S)-malate [cytoplasm] + citrate [mitochondrion]
   Genes: CTP1

73. citrate/malate antiport
   (S)-malate [cytoplasm] + citrate [peroxisome] → (S)-malate [peroxisome] + citrate [cytoplasm]

74. malate/oxaloacetate shuttle
   (S)-malate [peroxisome] + oxaloacetate [cytoplasm] → (S)-malate [cytoplasm] + oxaloacetate [peroxisome]

75. citrate transport (reversible)
   (S)-malate [cytoplasm] + citrate [mitochondrion] → (S)-malate [mitochondrion] + citrate [cytoplasm]
   Genes: CTP1

76. citrate transport
   citrate [cytoplasm] + phosphoenolpyruvate [mitochondrion] → citrate [mitochondrion] + phosphoenolpyruvate [cytoplasm]
   Genes: CTP1

77. citrate transport (reversible)
   citrate [mitochondrion] + phosphoenolpyruvate [cytoplasm] → citrate [cytoplasm] + phosphoenolpyruvate [mitochondrion]
   Genes: CTP1

78. citrate transport
   citrate [cytoplasm] + isocitrate [mitochondrion] → citrate [mitochondrion] + isocitrate [cytoplasm]
   Genes: CTP1

79. citrate transport (reversible)
   citrate [mitochondrion] + isocitrate [cytoplasm] → citrate [cytoplasm] + isocitrate [mitochondrion]
   Genes: CTP1

80. citrate/isocitrate antiport
   citrate [cytoplasm] + isocitrate [peroxisome] → citrate [peroxisome] + isocitrate [cytoplasm]

81. citrate/isocitrate antiport (reversible)
   citrate [peroxisome] + isocitrate [cytoplasm] → citrate [cytoplasm] + isocitrate [peroxisome]

82. AKG transporter, mitochonrial (reversible)
   2-oxoglutarate [mitochondrion] + citrate [cytoplasm] → 2-oxoglutarate [cytoplasm] + citrate [mitochondrion]
   Genes: YHM2

83. 2-oxoglutarate transport
   2-oxoglutarate [cytoplasm] → 2-oxoglutarate [nucleus]

84. 2-oxoglutarate transport (reversible)
   2-oxoglutarate [nucleus] → 2-oxoglutarate [cytoplasm]

85. AKG transporter, peroxisome
   2-oxoglutarate [cytoplasm] → 2-oxoglutarate [peroxisome]

86. AKG transporter, peroxisome (reversible)
   2-oxoglutarate [peroxisome] → 2-oxoglutarate [cytoplasm]

87. alpha-ketoglutarate/malate transporter
   (S)-malate [extracellular] + 2-oxoglutarate [cytoplasm] → (S)-malate [cytoplasm] + 2-oxoglutarate [extracellular]

88. alpha-ketoglutarate/malate transporter (reversible)
   (S)-malate [cytoplasm] + 2-oxoglutarate [extracellular] → (S)-malate [extracellular] + 2-oxoglutarate [cytoplasm]

89. L-malate transport
   (S)-malate [extracellular] → (S)-malate [cytoplasm]

90. L-malate transport (reversible)
   (S)-malate [cytoplasm] → (S)-malate [extracellular]

91. malate/oxaloacetate shuttle (reversible)
   (S)-malate [cytoplasm] + oxaloacetate [peroxisome] → (S)-malate [peroxisome] + oxaloacetate [cytoplasm]

92. citrate/malate antiport (reversible)
   (S)-malate [peroxisome] + citrate [cytoplasm] → (S)-malate [cytoplasm] + citrate [peroxisome]

93. oxaloacetate transport
   H+ [cytoplasm] + oxaloacetate [cytoplasm] → H+ [mitochondrion] + oxaloacetate [mitochondrion]
   Genes: OAC1

94. oxaloacetate transport
   oxaloacetate [cytoplasm] → oxaloacetate [extracellular]

95. oxaloacetate transport (reversible)
   oxaloacetate [extracellular] → oxaloacetate [cytoplasm]

96. oxaloacetate carboxy-lyase (pyruvate-forming), EC 4.1.3.17, 4.1.1.3
   H+ + oxaloacetate → CO2 + pyruvate  (cytoplasm)
   Genes: YER010C

97. pyruvate transport (reversible)
   H+ [cytoplasm] + pyruvate [cytoplasm] → H+ [extracellular] + pyruvate [extracellular]
   Genes: JEN1

98. pyruvate transport
   H+ [extracellular] + pyruvate [extracellular] → H+ [cytoplasm] + pyruvate [cytoplasm]
   Genes: JEN1

99. 4-hydroxy-4-methyl-2-oxoglutarate pyruvate-lyase (pyruvate-forming) (reversible), EC 4.1.3.17, 4.1.1.3
   2 pyruvate → 4-hydroxy-4-methyl-2-oxoglutarate  (cytoplasm)
   Genes: YER010C

100. 4-hydroxy-4-methyl-2-oxoglutarate pyruvate-lyase (pyruvate-forming), EC 4.1.3.17, 4.1.1.3
   4-hydroxy-4-methyl-2-oxoglutarate → 2 pyruvate  (cytoplasm)
   Genes: YER010C

101. D-serine ammonia-lyase (reversible), EC 4.3.1.18
   ammonium + pyruvate → D-Serine  (cytoplasm)
   Genes: DSD1

102. D-serine ammonia-lyase, EC 4.3.1.18
   D-Serine → ammonium + pyruvate  (cytoplasm)
   Genes: DSD1

103. (S)-Lactate:D+ oxidoreductase (reversible) (No1)
   H+ + NADH + pyruvate + 1.0046e-06 prot_A0A1G4MAR8 → (S)-lactate + NAD  (cytoplasm)
   Genes: A0A1G4MAR8_LACFM

104. L-lactate transport
   (S)-lactate [cytoplasm] → (S)-lactate [mitochondrion]
   Genes: JEN1

105. L-lactate transport (reversible)
   (S)-lactate [mitochondrion] → (S)-lactate [cytoplasm]
   Genes: JEN1

106. (S)-lactate:oxygen 2-oxidoreductase (decarboxylating), EC 1.13.12.4
   (S)-lactate + oxygen → acetate + CO2 + H2O  (cytoplasm)
   Genes: A0A1G4ME87_LACFM or A0A1G4MDY2_LACFM

107. acetate transport
   acetate [cytoplasm] → acetate [extracellular]
   Genes: ADY2

108. acetate transport (reversible)
   acetate [extracellular] → acetate [cytoplasm]
   Genes: ADY2

109. acetate transport
   acetate [cytoplasm] → acetate [nucleus]

110. acetate transport (reversible)
   acetate [nucleus] → acetate [cytoplasm]

111. Carboxylic ester hydrolases, EC 3.1.1.-, 3.1.1.2
   acetate + H+ + Hydroquinone → H2O + 4-hydroxyphenyl acetate  (cytoplasm)

112. acetate transport
   acetate [cytoplasm] → acetate [endoplasmic reticulum]

113. acetate transport (reversible)
   acetate [endoplasmic reticulum] → acetate [cytoplasm]

114. N-Acyl-Aliphatic-L-Amino Acid Amidohydrolase (reversible), EC 3.5.1.14
   acetate + L-methionine → H2O + N(alpha)-acetyl-L-methionine  (cytoplasm)

115. N-Acyl-Aliphatic-L-Amino Acid Amidohydrolase, EC 3.5.1.14
   H2O + N(alpha)-acetyl-L-methionine → acetate + L-methionine  (cytoplasm)

116. L-methionine:thioredoxin-disulfide S-oxidoreductase, EC 1.8.4.11
   H2O + L-methionine + TRX1 disulphide → TRX1 + L-methionine (S)-S-oxide  (cytoplasm)
   Genes: MXR1

117. hydrogen peroxide reductase (thioredoxin), EC 1.11.1.15
   hydrogen peroxide + TRX1 → 2 H2O + TRX1 disulphide  (cytoplasm)
   Genes: (TSA2 and TRX2) or (TSA2 and TRX1)

118. oxidized thioredoxin transport
   TRX1 disulphide [cytoplasm] → TRX1 disulphide [peroxisome]

119. oxidized thioredoxin transport (reversible)
   TRX1 disulphide [peroxisome] → TRX1 disulphide [cytoplasm]

120. TRX1 disulphide transport
   TRX1 disulphide [cytoplasm] → TRX1 disulphide [nucleus]

121. TRX1 disulphide transport (reversible)
   TRX1 disulphide [nucleus] → TRX1 disulphide [cytoplasm]

122. ribonucleoside-triphosphate reductase (ATP)
   ATP + TRX1 → dATP + H2O + TRX1 disulphide  (cytoplasm)
   Genes: TRX2

123. dATP deamination
   dATP + H+ + H2O → ammonium + dITP  (cytoplasm)

124. Endopolyphosphatase (EC 3.6.1.10) (Deoxyadenosine triphosphate phosphohydrolase) (dATP phosphohydrolase) (EC 3.6.1.-) (Exopolyphosphatase) (EC 3.6.1.11) (Phosphate metabolism protein 5) (No1)
   dATP + H2O + 1.8057e-09 prot_A0A1G4MFT3 → dADP + H+ + phosphate  (cytoplasm)
   Genes: PPN1

125. dADP transport
   dADP [cytoplasm] → dADP [nucleus]

126. dADP transport (reversible)
   dADP [nucleus] → dADP [cytoplasm]

127. dADP deamination
   dADP + H+ + H2O → ammonium + dIDP  (cytoplasm)

128. deoxyadenylate kinase (reversible) (No1)
   ADP + dADP + 3.5476e-07 prot_A0A1G4M7N3 → ATP + dAMP  (cytoplasm)
   Genes: FAP7

129. 5'-nucleotidase (dAMP)
   dAMP + H2O → 2'-deoxyadenosine + phosphate  (cytoplasm)

130. DNA pseudoreaction
   0.0036 dAMP + 0.0024 dCMP + 0.0024 dGMP + 0.0036 dTMP → DNA  (cytoplasm)

131. biomass pseudoreaction
   79.1968 ATP + 79.1968 H2O + lipid + protein + carbohydrate + RNA + DNA + cofactor + ion → 79.1968 ADP + biomass + 79.1968 H+ + 79.1968 phosphate  (cytoplasm)

132. deoxyadenylate kinase (No1)
   ATP + dAMP + 1.1111e-05 prot_A0A1G4M7N3 → ADP + dADP  (cytoplasm)
   Genes: FAP7

133. ribonucleoside-triphosphate reductase (CTP)
   CTP + TRX1 → dCTP + H2O + TRX1 disulphide  (cytoplasm)
   Genes: TRX2

134. ribonucleoside-triphosphate reductase (GTP)
   GTP + TRX1 → dGTP + H2O + TRX1 disulphide  (cytoplasm)
   Genes: TRX2

135. nucleoside-triphosphatase (dGTP)
   dGTP + H2O → dGDP + H+ + phosphate  (cytoplasm)

136. dGDP transport
   dGDP [cytoplasm] → dGDP [nucleus]

137. dGDP transport (reversible)
   dGDP [nucleus] → dGDP [cytoplasm]

138. nucleoside-diphosphatase (dGDP)
   dGDP + H2O → dGMP + H+ + phosphate  (cytoplasm)

139. 5'-nucleotidase (dGMP)
   dGMP + H2O → 2'-deoxyguanosine + phosphate  (cytoplasm)

140. ribonucleoside-triphosphate reductase (UTP)
   UTP + TRX1 → dUTP + H2O + TRX1 disulphide  (cytoplasm)
   Genes: TRX2

141. reduced thioredoxin transport
   TRX1 [cytoplasm] → TRX1 [peroxisome]

142. reduced thioredoxin transport (reversible)
   TRX1 [peroxisome] → TRX1 [cytoplasm]

143. L-methionine:thioredoxin-disulfide S-oxidoreductase (reversible), EC 1.8.4.11
   TRX1 + L-methionine (S)-S-oxide → H2O + L-methionine + TRX1 disulphide  (cytoplasm)
   Genes: MXR1

144. L-methionine transport, vacuoluar
   L-methionine [cytoplasm] → L-methionine [vacuole]

145. L-methionine transport, vacuoluar (reversible)
   L-methionine [vacuole] → L-methionine [cytoplasm]

146. L-methionine transport (reversible)
   H+ [cytoplasm] + L-methionine [cytoplasm] → H+ [extracellular] + L-methionine [extracellular]
   Genes: BAP2 or AGP1 or BAP3 or GNP1 or MUP1 or MUP3 or GAP1

147. L-methionine transport
   H+ [extracellular] + L-methionine [extracellular] → H+ [cytoplasm] + L-methionine [cytoplasm]
   Genes: BAP2 or AGP1 or BAP3 or GNP1 or MUP1 or MUP3 or GAP1

148. Methionine aminopeptidase 2 (MAP 2) (MetAP 2) (EC 3.4.11.18) (Peptidase M) (reversible) (No1)
   L-methionine [vacuole] + L-alanine [vacuole] + 1.177e-05 prot_A0A1G4M8L9 [cytoplasm] → H2O [vacuole] + Met-Ala [vacuole]
   Genes: MAP2

149. Met-Ala transport via proton symport (cytosol to vacuole) (reversible)
   H+ [vacuole] + Met-Ala [vacuole] → H+ [cytoplasm] + Met-Ala [cytoplasm]

150. Met-Ala transport via proton symport (cytosol to vacuole)
   H+ [cytoplasm] + Met-Ala [cytoplasm] → H+ [vacuole] + Met-Ala [vacuole]

151. Methionine aminopeptidase 2 (MAP 2) (MetAP 2) (EC 3.4.11.18) (Peptidase M) (No1)
   H2O [vacuole] + Met-Ala [vacuole] + 1.177e-05 prot_A0A1G4M8L9 [cytoplasm] → L-methionine [vacuole] + L-alanine [vacuole]
   Genes: MAP2

152. Vacuolar aminopeptidase 1 (EC 3.4.11.22) (Aminopeptidase yscI) (Leucine aminopeptidase IV) (LAPIV) (Lysosomal aminopeptidase III) (Polypeptidase) (Vacuolar aminopeptidase I) (reversible)
   L-alanine + L-glycine → H2O + Ala-Gly  (vacuole)
   Genes: APE1

153. Vacuolar aminopeptidase 1 (EC 3.4.11.22) (Aminopeptidase yscI) (Leucine aminopeptidase IV) (LAPIV) (Lysosomal aminopeptidase III) (Polypeptidase) (Vacuolar aminopeptidase I)
   H2O + Ala-Gly → L-alanine + L-glycine  (vacuole)
   Genes: APE1

154. Vacuolar aminopeptidase 1 (EC 3.4.11.22) (Aminopeptidase yscI) (Leucine aminopeptidase IV) (LAPIV) (Lysosomal aminopeptidase III) (Polypeptidase) (Vacuolar aminopeptidase I) (reversible)
   L-leucine + L-alanine → H2O + Ala-Leu  (vacuole)
   Genes: APE1

155. Vacuolar aminopeptidase 1 (EC 3.4.11.22) (Aminopeptidase yscI) (Leucine aminopeptidase IV) (LAPIV) (Lysosomal aminopeptidase III) (Polypeptidase) (Vacuolar aminopeptidase I)
   H2O + Ala-Leu → L-leucine + L-alanine  (vacuole)
   Genes: APE1

156. L-alanine transport in via proton symport (reversible)
   H+ [vacuole] + L-alanine [vacuole] → H+ [cytoplasm] + L-alanine [cytoplasm]

157. L-alanine transport in via proton symport
   H+ [cytoplasm] + L-alanine [cytoplasm] → H+ [vacuole] + L-alanine [vacuole]

158. L-alanine transport (reversible)
   H+ [cytoplasm] + L-alanine [cytoplasm] → H+ [extracellular] + L-alanine [extracellular]
   Genes: BAP2 or AGP1 or BAP3 or GAP1 or TAT2 or PUT4 or DIP5

159. L-alanine transport
   H+ [extracellular] + L-alanine [extracellular] → H+ [cytoplasm] + L-alanine [cytoplasm]
   Genes: BAP2 or AGP1 or BAP3 or GAP1 or TAT2 or PUT4 or DIP5

160. 4-aminobutanoate:pyruvate aminotransferase (reversible), EC 2.6.1.96
   L-alanine + succinic semialdehyde → gamma-aminobutyrate + pyruvate  (cytoplasm)
   Genes: A0A1G4MAQ4_LACFM

161. 4-Aminobutyraldehyde:NAD+ oxidoreductase (reversible), EC 1.2.1.3
   gamma-aminobutyrate + 2 H+ + NADPH → 4-aminobutanal + H2O + NADP(+)  (cytoplasm)
   Genes: HFD1

162. 4-aminobutanal transport
   4-aminobutanal [cytoplasm] → 4-aminobutanal [mitochondrion]

163. 4-aminobutanal transport (reversible)
   4-aminobutanal [mitochondrion] → 4-aminobutanal [cytoplasm]

164. 4-aminobutanal:NAD+ 1-oxidoreductase; 4-aminobutyraldehyde:NAD+ oxidoreductase, EC 1.2.1.3
   4-aminobutanal + H2O + NAD → gamma-aminobutyrate + 2 H+ + NADH  (cytoplasm)
   Genes: HFD1

165. 3-Oxopropanoate:NADP+ oxidoreductase (decarboxylating, CoA-acetylating), EC 1.2.1.-, 1.2.1.18
   CoA + NADP(+) + 3-oxopropanoate → acetyl-CoA + CO2 + NADPH  (cytoplasm)

166. alcohol acetyltransferase (2-methylbutanol), EC 2.3.1.84
   2-methylbutanol + acetyl-CoA → 2-methylbutyl acetate + CoA  (cytoplasm)
   Genes: ATF2 or ATF1

167. 2-methylbutyl transport
   2-methylbutyl acetate [cytoplasm] → 2-methylbutyl acetate [extracellular]

168. alcohol acetyltransferase (ethanol), EC 2.3.1.84
   acetyl-CoA + ethanol → CoA + ethyl acetate  (cytoplasm)
   Genes: ATF2 or ATF1

169. ethyl acetate-hydrolyzing esterase, EC 3.1.-.-
   ethyl acetate + H2O → acetate + ethanol + H+  (cytoplasm)
   Genes: IAH1

170. ethanol transport
   ethanol [cytoplasm] → ethanol [extracellular]

171. ethanol transport (reversible)
   ethanol [extracellular] → ethanol [cytoplasm]

172. ethanol transport, mitochondrial
   ethanol [cytoplasm] → ethanol [mitochondrion]

173. ethanol transport, mitochondrial (reversible)
   ethanol [mitochondrion] → ethanol [cytoplasm]

174. acetic ester transport
   ethyl acetate [cytoplasm] → ethyl acetate [extracellular]

175. alcohol acetyltransferase (isoamyl alcohol), EC 2.3.1.84
   acetyl-CoA + isoamylol → CoA + isoamyl acetate  (cytoplasm)
   Genes: ATF2 or ATF1

176. isoamyl acetate-hydrolyzing esterase, EC 3.1.-.-
   H2O + isoamyl acetate → acetate + H+ + isoamylol  (cytoplasm)
   Genes: IAH1

177. isoamyl alcohol transport
   isoamylol [cytoplasm] → isoamylol [extracellular]

178. isoamyl alcohol transport (reversible)
   isoamylol [extracellular] → isoamylol [cytoplasm]

179. isoamyl alcohol transport
   isoamylol [cytoplasm] → isoamylol [mitochondrion]

180. isoamyl alcohol transport (reversible)
   isoamylol [mitochondrion] → isoamylol [cytoplasm]

181. isoamyl acetate transport
   isoamyl acetate [cytoplasm] → isoamyl acetate [extracellular]

182. alcohol acetyltransferase (isobutyl alcohol), EC 2.3.1.84
   acetyl-CoA + isobutanol → CoA + isobutyl acetate  (cytoplasm)
   Genes: ATF2 or ATF1

183. isobutyl acetate-hydrolyzing esterase, EC 3.1.-.-
   H2O + isobutyl acetate → acetate + H+ + isobutanol  (cytoplasm)
   Genes: IAH1

184. isobutyl alcohol transport
   isobutanol [cytoplasm] → isobutanol [extracellular]

185. isobutyl alcohol transport (reversible)
   isobutanol [extracellular] → isobutanol [cytoplasm]

186. isobutyl alcohol transport
   isobutanol [cytoplasm] → isobutanol [mitochondrion]

187. isobutyl alcohol transport (reversible)
   isobutanol [mitochondrion] → isobutanol [cytoplasm]

188. isobutyl acetate transport
   isobutyl acetate [cytoplasm] → isobutyl acetate [extracellular]

189. alcohol acetyltransferase (phenylethanol alcohol), EC 2.3.1.84
   2-phenylethanol + acetyl-CoA → CoA + phenethyl acetate  (cytoplasm)
   Genes: ATF2 or ATF1

190. phenethyl acetate transport
   phenethyl acetate [cytoplasm] → phenethyl acetate [extracellular]

191. serine O-acetyltransferase
   acetyl-CoA + L-serine → CoA + O-acetyl-L-serine  (cytoplasm)
   Genes: (NAT1 and NAT2 and ARD1) or (NAT1 and NAT2)

192. O-acetyl-L-serine transport
   O-acetyl-L-serine [cytoplasm] → O-acetyl-L-serine [mitochondrion]

193. O3-acetyl-L-serine:hydrogen-sulfide 2-amino-2-carboxyethyltransferase; O3-acetyl-L-serine acetate-lyase (adding hydrogen sulfide), EC 2.5.1.47
   O-acetyl-L-serine + hydrogen sulfide → acetate + L-cysteine  (mitochondrion)
   Genes: MCY1

194. O3-acetyl-L-serine:hydrogen-sulfide 2-amino-2-carboxyethyltransferase; O3-acetyl-L-serine acetate-lyase (adding hydrogen sulfide) (reversible), EC 2.5.1.47
   acetate + L-cysteine → O-acetyl-L-serine + hydrogen sulfide  (mitochondrion)
   Genes: MCY1

195. O-acetyl-L-serine transport (reversible)
   O-acetyl-L-serine [mitochondrion] → O-acetyl-L-serine [cytoplasm]

196. hydrogen sulfide transport (reversible)
   hydrogen sulfide [mitochondrion] → hydrogen sulfide [cytoplasm]

197. Hydrogen sulfide oxidation
   hydrogen sulfide + 2 oxygen → H+ + sulphate  (cytoplasm)

198. Putative sulfate transporter YPR003C
   sulphate [cytoplasm] → sulphate [endoplasmic reticulum]
   Genes: YPR003C

199. Putative sulfate transporter YPR003C (reversible)
   sulphate [endoplasmic reticulum] → sulphate [cytoplasm]
   Genes: YPR003C

200. ion pseudoreaction
   3.04e-05 iron(2+) + 0.00363 potassium + 0.00397 sodium + 0.02 sulphate + 0.00129 chloride + 0.00273 Mn(2+) + 0.000748 Zn(2+) + 0.00124254 Mg(2+) → ion  (cytoplasm)

201. O4-succinyl-L-homoserine:hydrogen sulfide S-(3-amino-3-carboxypropyl)transferase; O-succinyl-L-homoserine succinate-lyase (adding hydrogen sulfide), EC 2.5.1.-, 2.5.1.48
   hydrogen sulfide + O-succinyl-L-homoserine → L-homocysteine + succinate  (cytoplasm)
   Genes: STR2 or YLL058W or YML082W

202. O4-succinyl-L-homoserine:hydrogen sulfide S-(3-amino-3-carboxypropyl)transferase; O-succinyl-L-homoserine succinate-lyase (adding hydrogen sulfide) (reversible), EC 2.5.1.-, 2.5.1.48
   L-homocysteine + succinate → hydrogen sulfide + O-succinyl-L-homoserine  (cytoplasm)
   Genes: STR2 or YLL058W or YML082W

203. hydrogen sulfide transport
   hydrogen sulfide [cytoplasm] → hydrogen sulfide [mitochondrion]

204. O-Succinyl-L-homoserine succinate-lyase (deaminating; 2-oxobutanoate-forming), EC 2.5.1.48
   H2O + O-succinyl-L-homoserine → 2-oxobutanoate + ammonium + H+ + succinate  (cytoplasm)
   Genes: YLL058W or YML082W

205. 2-oxobutanoate transporter
   2-oxobutanoate [cytoplasm] → 2-oxobutanoate [mitochondrion]

206. 2-oxobutanoate transporter (reversible)
   2-oxobutanoate [mitochondrion] → 2-oxobutanoate [cytoplasm]

207. O-Succinyl-L-homoserine succinate-lyase (deaminating; 2-oxobutanoate-forming) (reversible), EC 2.5.1.48
   2-oxobutanoate + ammonium + H+ + succinate → H2O + O-succinyl-L-homoserine  (cytoplasm)
   Genes: YLL058W or YML082W

208. fumarate reductase (FMN) (reversible), EC 1.3.1.6
   FMN + succinate → FMNH2 + fumarate  (cytoplasm)
   Genes: FRD1

209. formate transport (reversible)
   fumarate [cytoplasm] → fumarate [extracellular]

210. formate transport
   fumarate [extracellular] → fumarate [cytoplasm]

211. succinate transport (reversible)
   succinate [cytoplasm] → succinate [extracellular]

212. succinate transport
   succinate [extracellular] → succinate [cytoplasm]

213. L-cysteine:sulfur-acceptor sulfurtransferase, EC 2.8.1.7
   (sulfur carrier)-H + L-cysteine → L-alanine + (sulfur carrier)-SH  (mitochondrion)
   Genes: NFS1

214. L-alanine transport
   L-alanine [mitochondrion] → L-alanine [cytoplasm]

215. L-cysteine:sulfur-acceptor sulfurtransferase (reversible), EC 2.8.1.7
   L-alanine + (sulfur carrier)-SH → (sulfur carrier)-H + L-cysteine  (mitochondrion)
   Genes: NFS1

216. acetyl-CoA transport
   acetyl-CoA [cytoplasm] → acetyl-CoA [nucleus]

217. acetyl-CoA transport (reversible)
   acetyl-CoA [nucleus] → acetyl-CoA [cytoplasm]

218. diamine transaminase
   acetyl-CoA + spermine → CoA + H+ + N(1)-acetylspermine  (cytoplasm)
   Genes: PAA1

219. spermidine acetyltransferase
   acetyl-CoA + spermidine → CoA + H+ + N(1)-acetylspermidine  (cytoplasm)

220. D-amino-acid N-acetyltransferase HPA3 (DNT) (EC 2.3.1.36) (EC 2.3.1.48) (Histone and other protein acetyltransferase 3)
   acetyl-CoA + [protein]-L-lysine → CoA + H+ + [protein]-N(6)-acetyl-L-lysine  (cytoplasm)
   Genes: HPA3

221. D-amino-acid N-acetyltransferase HPA3 (DNT) (EC 2.3.1.36) (EC 2.3.1.48) (Histone and other protein acetyltransferase 3) (reversible)
   CoA + H+ + [protein]-N(6)-acetyl-L-lysine → acetyl-CoA + [protein]-L-lysine  (cytoplasm)
   Genes: HPA3

222. Amino-Acid N-Acetyltransferase (reversible)
   acetyl-CoA + L-cysteine → CoA + H+ + N-acetyl-L-cysteine  (cytoplasm)

223. Amino-Acid N-Acetyltransferase
   CoA + H+ + N-acetyl-L-cysteine → acetyl-CoA + L-cysteine  (cytoplasm)

224. thiazole phosphate synthesis (ribose 5-phosphate)
   H+ + L-cysteine + L-glycine + O-acetyl-L-homoserine + ribose-5-phosphate → 4-methyl-5-(2-phosphonooxyethyl)thiazole + acetate + ammonium + CO2 + gamma-aminobutyrate + 3 H2O + pyruvate  (cytoplasm)

225. thiazole phosphate synthesis (xylulose 5-phosphate)
   D-xylulose 5-phosphate + H+ + L-cysteine + L-glycine + O-acetyl-L-homoserine → 4-methyl-5-(2-phosphonooxyethyl)thiazole + acetate + ammonium + CO2 + gamma-aminobutyrate + 3 H2O + pyruvate  (cytoplasm)

226. L-cystine transport (reversible)
   H+ [cytoplasm] + L-cysteine [cytoplasm] → H+ [extracellular] + L-cysteine [extracellular]
   Genes: BAP2 or TAT1 or AGP1 or BAP3 or GNP1 or GAP1 or TAT2

227. L-cystine transport
   H+ [extracellular] + L-cysteine [extracellular] → H+ [cytoplasm] + L-cysteine [cytoplasm]
   Genes: BAP2 or TAT1 or AGP1 or BAP3 or GNP1 or GAP1 or TAT2

228. L-cysteinylglycine dipeptidase (reversible), EC 3.4.13.-
   L-cysteine + L-glycine → H2O + L-cysteinylglycine  (cytoplasm)
   Genes: DUG1

229. L-cysteinylglycine dipeptidase, EC 3.4.13.-
   H2O + L-cysteinylglycine → L-cysteine + L-glycine  (cytoplasm)
   Genes: DUG1

230. glycine transport
   L-glycine [cytoplasm] → L-glycine [mitochondrion]
   Genes: YMC1

231. glycine transport (reversible)
   L-glycine [mitochondrion] → L-glycine [cytoplasm]
   Genes: YMC1

232. Glycine transport (vacuole)
   H+ [cytoplasm] + L-glycine [cytoplasm] → H+ [vacuole] + L-glycine [vacuole]

233. Glycine transport (vacuole) (reversible)
   H+ [vacuole] + L-glycine [vacuole] → H+ [cytoplasm] + L-glycine [cytoplasm]

234. "glycine:oxygen oxidoreductase (deaminating);Aminoacetic acid:oxygen oxidoreductase (deaminating)", EC 1.4.3.19, 1.4.3.3
   H2O + L-glycine + oxygen → ammonium + glyoxylate + hydrogen peroxide  (cytoplasm)
   Genes: A0A1G4MFI5_LACFM or A0A1G4M801_LACFM

235. glyoxylate transport
   glyoxylate [cytoplasm] → glyoxylate [extracellular]
   Genes: AQR1

236. glyoxylate transport (reversible)
   glyoxylate [extracellular] → glyoxylate [cytoplasm]
   Genes: AQR1

237. glyoxylate transport
   glyoxylate [cytoplasm] → glyoxylate [peroxisome]

238. glyoxylate transport (reversible)
   glyoxylate [peroxisome] → glyoxylate [cytoplasm]

239. malate/beta-methylmalate synthase, EC 2.3.3.-
   glyoxylate + H2O + propionyl-CoA → CoA + H+ + (2R,3S)-3-methylmalate  (cytoplasm)

240. (2R,3S)-3-methylmalate:NAD+ oxidoreductase, EC 1.1.1.-, 1.1.1.85
   NAD + (2R,3S)-3-methylmalate → 2-oxobutanoate + CO2 + NADH  (cytoplasm)

241. Glycolate:NAD+ oxidoreductase (reversible), EC 1.1.1.26
   glyoxylate + H+ + NADH → NAD + glycolate  (cytoplasm)
   Genes: GOR1

242. Glycolate:NAD+ oxidoreductase, EC 1.1.1.26
   NAD + glycolate → glyoxylate + H+ + NADH  (cytoplasm)
   Genes: GOR1

243. 3-oxalomalate glyoxylate-lyase (oxaloacetate-forming) (reversible), EC 4.1.3.13
   glyoxylate + oxaloacetate → 3-oxalomalate(3-)  (cytoplasm)

244. 3-oxalomalate glyoxylate-lyase (oxaloacetate-forming), EC 4.1.3.13
   3-oxalomalate(3-) → glyoxylate + oxaloacetate  (cytoplasm)

245. seed:rxn00681 (reversible)
   glyoxylate + 3 H+ + propionyl-CoA → 2-hydroxyglutarate  (cytoplasm)

246. phosphoglycerate dehydrogenase, EC 1.1.1.95
   NAD + 2-hydroxyglutarate → 2-oxoglutarate + H+ + NADH  (cytoplasm)

247. beta-alanine:2-oxoglutarate aminotransferase, EC 2.6.1.19, 2.6.1.55
   2-oxoglutarate + beta-alanine → L-glutamate + 3-oxopropanoate  (cytoplasm)

248. beta-alanine:2-oxoglutarate aminotransferase (reversible), EC 2.6.1.19, 2.6.1.55
   L-glutamate + 3-oxopropanoate → 2-oxoglutarate + beta-alanine  (cytoplasm)

249. N6,N6,N6-Trimethyl-L-lysine,2-oxoglutarate:oxygen oxidoreductase (3-hydroxylating), EC 1.14.11.8
   2-oxoglutarate + oxygen + N(6),N(6),N(6)-trimethyl-L-lysine → CO2 + succinate + 3-hydroxy-N(6),N(6),N(6)-trimethyl-L-lysine  (cytoplasm)
   Genes: Ashbya_aceri@Seq_3604

250. 2-oxoglutarate transport (reversible)
   2-oxoglutarate [cytoplasm] → 2-oxoglutarate [extracellular]

251. 2-oxoglutarate transport
   2-oxoglutarate [extracellular] → 2-oxoglutarate [cytoplasm]

252. Deaminated glutathione amidase (dGSH amidase) (EC 3.5.1.-) (Nitrilase homolog 1) (reversible)
   2-oxoglutarate + L-cysteinylglycine → H2O + N-(4-oxoglutarate)-L-cysteinylglycine  (cytoplasm)
   Genes: NIT2

253. Deaminated glutathione amidase (dGSH amidase) (EC 3.5.1.-) (Nitrilase homolog 1)
   H2O + N-(4-oxoglutarate)-L-cysteinylglycine → 2-oxoglutarate + L-cysteinylglycine  (cytoplasm)
   Genes: NIT2

254. Monoamide of a dicarboxylic acid amidohydrolase (reversible), EC 3.5.1.3
   2-oxoglutarate + ammonium → H2O + 2-Oxoglutaramate  (cytoplasm)
   Genes: NIT3

255. Monoamide of a dicarboxylic acid amidohydrolase, EC 3.5.1.3
   H2O + 2-Oxoglutaramate → 2-oxoglutarate + ammonium  (cytoplasm)
   Genes: NIT3

256. 2-aminobutanoate:2-oxoglutarate aminotransferase (reversible), EC 2.6.1.42
   2-oxoglutarate + 2-aminobutanoate → 2-oxobutanoate + L-glutamate  (cytoplasm)

257. 2-keto-4-methylthiobutyrate transamination (arm)
   4-methylthio-2-oxobutanoate + L-glutamate → pmet_r_0026  (cytoplasm)
   Genes: BAT1 or BAT2 or ARO8 or ARO9

258. 2-keto-4-methylthiobutyrate transamination (No1)
   pmet_r_0026 + 2.584e-07 prot_A0A1G4M691 → 2-oxoglutarate + L-methionine  (cytoplasm)
   Genes: BAT1

259. phosphoglycerate dehydrogenase (reversible), EC 1.1.1.95
   2-oxoglutarate + H+ + NADH → NAD + 2-hydroxyglutarate  (cytoplasm)

260. seed:rxn00681
   2-hydroxyglutarate → glyoxylate + 3 H+ + propionyl-CoA  (cytoplasm)

261. propionyl-CoA transport
   ATP [cytoplasm] + H2O [cytoplasm] + propionyl-CoA [cytoplasm] → ADP [mitochondrion] + H+ [mitochondrion] + phosphate [mitochondrion] + propionyl-CoA [mitochondrion]

262. 2-Methyl-3-oxopropanoate:D+ oxidoreductase (CoA-propanoylating) (reversible), EC 1.2.1.27
   CO2 + NADH + propionyl-CoA → CoA + NAD + 2-methyl-3-oxopropanoate  (cytoplasm)
   Genes: A0A1G4MCA6_LACFM

263. 2-Methyl-3-oxopropanoate:D+ oxidoreductase (CoA-propanoylating), EC 1.2.1.27
   CoA + NAD + 2-methyl-3-oxopropanoate → CO2 + NADH + propionyl-CoA  (cytoplasm)
   Genes: A0A1G4MCA6_LACFM